Fatty acid beta-oxidation in Azonexus fungiphilus

Class: Lipid metabolism. Proteins placed by automatic annotation (unreviewed entries).

Member: long-chain-acyl-CoA dehydrogenase (EC 1.3.8.8); medium-chain acyl-CoA dehydrogenase (EC 1.3.8.7). Genes: DFR40_2210 (A0A495W980)
  a long-chain 2,3-saturated fatty acyl-CoA + oxidized [electron-transfer flavoprotein] + H(+) = a long-chain (2E)-enoyl-CoA + reduced [electron-transfer flavoprotein] [RHEA:17721]
  a medium-chain 2,3-saturated fatty acyl-CoA + oxidized [electron-transfer flavoprotein] + H(+) = a medium-chain (2E)-enoyl-CoA + reduced [electron-transfer flavoprotein] [RHEA:14477]
Member: 3-hydroxyacyl-CoA dehydrogenase (EC 1.1.1.35). Genes: DFR40_2213 (A0A495WA46), DFR40_2218 (A0A495WAT9)
  a (3S)-3-hydroxyacyl-CoA + NAD(+) = a 3-oxoacyl-CoA + NADH + H(+) [RHEA:22432]
Other members. Genes: DFR40_2224 (A0A495WAU8)
